Organism: Kribbella sandramycini. Proteins placed by automatic annotation (unreviewed entries).

Member: trehalose-phosphatase (EC 3.1.3.12). Genes: otsB (HPO96_35430, A0A7Y4L748)
  alpha,alpha-trehalose 6-phosphate + H2O = alpha,alpha-trehalose + phosphate [RHEA:23420]
Other members. Genes: treZ (HPO96_22915, A0A7Y4L2G9)

Pathway: trehalose biosynthesis (glycan biosynthesis) in Kribbella sandramycini.
